L-isoleucine biosynthesis in Deinococcus irradiatisoli

Class: Amino-acid biosynthesis. Proteins placed by automatic annotation (unreviewed entries).

Sub-pathway: 2-oxobutanoate from L-threonine
Step 1 of 1: threonine ammonia-lyase (EC 4.3.1.19). Genes: ilvA (DKM44_14815, A0A2Z3JLB6)
  L-threonine = 2-oxobutanoate + NH4(+) [RHEA:22108]

Sub-pathway: L-isoleucine from 2-oxobutanoate
Step 1 of 4: acetolactate synthase (EC 2.2.1.6). Genes: ilvB (DKM44_05325, A0A2Z3JNE7)
  2 pyruvate + H(+) = (2S)-2-acetolactate + CO2 [RHEA:25249]
Step 2 of 4: ketol-acid reductoisomerase (NADP(+)) (EC 1.1.1.86); ketol-acid reductoisomerase [NAD(P)(+)] (EC 1.1.1.383). Genes: ilvC (DKM44_05335, A0A2Z3JCQ5)
  (2R)-2,3-dihydroxy-3-methylbutanoate + NADP(+) = (2S)-2-acetolactate + NADPH + H(+) [RHEA:22068]
  (2R,3R)-2,3-dihydroxy-3-methylpentanoate + NADP(+) = (S)-2-ethyl-2-hydroxy-3-oxobutanoate + NADPH + H(+) [RHEA:13493]
Step 3 of 4: dihydroxy-acid dehydratase (EC 4.2.1.9). Genes: ilvD (DKM44_06690, A0A2Z3JP88)
  (2R)-2,3-dihydroxy-3-methylbutanoate = 3-methyl-2-oxobutanoate + H2O [RHEA:24809]
  (2R,3R)-2,3-dihydroxy-3-methylpentanoate = (S)-3-methyl-2-oxopentanoate + H2O [RHEA:27694]
